AGORA2 Bacillus firmus DS1: Exchange/demand reaction
Organism: Bacillus firmus DS1
153 reactions and 123 genes.

- ATP + H2O -> ADP + H+ + phosphate in the cytosol. Demand for ATP, Cytosolic, no gene assigned.
- -> DNA replication in the cytosol. DNA replication, encoded by g.209412.CDS.2256 and unknown gene and g.209412.CDS.2145 and g.209412.CDS.1848 and g.209412.CDS.4828 and g.209412.CDS.1112 and (g.209412.CDS.4895 or g.209412.CDS.4929) and g.209412.CDS.4930 and g.209412.CDS.1585 and (g.209412.CDS.3947 or g.209412.CDS.4212) and (g.209412.CDS.3062 or g.209412.CDS.1556) and (g.209412.CDS.2888 or g.209412.CDS.1130 or g.209412.CDS.4680) and g.209412.CDS.4077 and (g.209412.CDS.5199 or g.209412.CDS.3902) and g.209412.CDS.1602 and g.209412.CDS.2750 and (g.209412.CDS.5157 or g.209412.CDS.4978) and (g.209412.CDS.4179 or g.209412.CDS.3192) and (g.209412.CDS.1788 or g.209412.CDS.396 or g.209412.CDS.2740) and (g.209412.CDS.2707 or g.209412.CDS.4118) and g.209412.CDS.1584 and (g.209412.CDS.4789 or g.209412.CDS.4025 or g.209412.CDS.1217 or g.209412.CDS.1414 or g.209412.CDS.4440) and g.209412.CDS.986.
- -> Protein biosynthesis in the cytosol. Protein biosynthesis, encoded by g.209412.CDS.1859 and g.209412.CDS.971 and unknown gene and g.209412.CDS.4094 and g.209412.CDS.1743 and g.209412.CDS.3912 and g.209412.CDS.4164 and unknown gene and g.209412.CDS.3993 and g.209412.CDS.2766 and g.209412.CDS.3143 and g.209412.CDS.1517 and g.209412.CDS.4856 and g.209412.CDS.4045 and g.209412.CDS.4561 and g.209412.CDS.4112 and g.209412.CDS.4552 and g.209412.CDS.4577 and g.209412.CDS.2182 and g.209412.CDS.4191 and g.209412.CDS.5107 and (g.209412.CDS.3283 or g.209412.CDS.567) and g.209412.CDS.4196 and g.209412.CDS.380 and g.209412.CDS.4449 and g.209412.CDS.4630 and g.209412.CDS.2267 and unknown gene and g.209412.CDS.4780 and g.209412.CDS.4666 and g.209412.CDS.4825 and g.209412.CDS.4648 and g.209412.CDS.1934 and g.209412.CDS.4366 and unknown gene and g.209412.CDS.1329 and g.209412.CDS.2777 and g.209412.CDS.4274 and g.209412.CDS.5264 and g.209412.CDS.4282 and unknown gene and (g.209412.CDS.1479 or g.209412.CDS.4730) and g.209412.CDS.1050 and g.209412.CDS.4862 and g.209412.CDS.3815 and g.209412.CDS.4223 and g.209412.CDS.3194 and g.209412.CDS.4394 and (g.209412.CDS.4225 or g.209412.CDS.3263) and g.209412.CDS.4399 and g.209412.CDS.3329 and g.209412.CDS.3861 and g.209412.CDS.1632 and g.209412.CDS.1034 and g.209412.CDS.4549 and unknown gene and g.209412.CDS.3260 and g.209412.CDS.3466 and g.209412.CDS.4442 and unknown gene and g.209412.CDS.1715 and g.209412.CDS.3431 and g.209412.CDS.4306 and g.209412.CDS.4844 and g.209412.CDS.4288 and g.209412.CDS.3672 and g.209412.CDS.2447 and g.209412.CDS.4763 and g.209412.CDS.4988 and g.209412.CDS.2198 and g.209412.CDS.621 and g.209412.CDS.1363 and g.209412.CDS.3932 and g.209412.CDS.3948 and unknown genes and (g.209412.CDS.3911 or g.209412.CDS.679).
- -> RNA transcription in the cytosol. RNA transcription, encoded by g.209412.CDS.1165 and g.209412.CDS.1373 and g.209412.CDS.1258 and g.209412.CDS.1619 and g.209412.CDS.3965 and g.209412.CDS.4058 and g.209412.CDS.4148 and unknown gene and (g.209412.CDS.126 or g.209412.CDS.246) and g.209412.CDS.3964 and (g.209412.CDS.1762 or g.209412.CDS.4155) and g.209412.CDS.1236 and g.209412.CDS.2677.
Boundary reactions, cytosol, leaves the system: 5-deoxyribose; 5-Methylthio-D-ribose; Hydroquinone; Biotin; 5-Deoxyadenosine; L-homocysteine; teichuronic acid (GlcA + GalNac, 45 repeating unit).
Boundary reactions, cytosol, both ways: 4,5-dihydroxy-2,3-pentanedione; Produced biomass; Peptidoglycan polymer (n-1 subunits).
Boundary reactions, extracellular space, both ways: 1,2-Diacyl-sn-glycerol (dioctadecanoyl, n-C18:0); 2-Hydroxyphenylacetate; 3-methyl-2-oxopentanoate; 4-Aminobenzoate; 4-hydroxybenzoate; L-kynurenine; Acetate; Acetoacetate; N-acetyl-D-glucosamine; Adenosine; Adenosylcobalamin; L-alanine; L-alanyl-L-aspartate; L-alanyl-L-glutamine; L-alanyl-L-glutamate; L-alanylglycine; L-alanyl-L-histidine; L-alanyl-L-leucine; L-alanyl-L-threonine; Allantoin; L-arabinose; Arbutin; Arsenobetaine; arsenite; arsenate; (R)-3-hydroxybutyrate; Biotin; Butyrate; benzoate; Benzamide; calcium(2+); Cob(I)alamin; Cob(II)alamin; Cadmium; L-cysteinylglycine; Chloride; Carbon dioxide; Co2+; cytosine; crotonobetaine; Cu2+; Cytidine; 2-deoxyadenosine; Deoxycytidine; Deoxyguanosine; Deoxyinosine; 2-deoxy-D-ribose; Deoxyuridine; Fe2+; Fe3+; Ferrichrome; Formate; D-Fructose; Fumarate; D-Galactose; galactitol; D-Glucosamine; gamma-butyrobetaine; D-glucose; D-gluconate; L-glutamine; L-glutamate; Glycine; Glycyl-L-asparagine; Glycyl-L-aspartate; glycine betaine; Glycerol; Glycerol 3-phosphate; Gly-Cys; Glycyl-L-glutamine; Glycyl-L-glutamate; Glycylleucine; Glycyl-L-methionine; Glycylphenylalanine; Glycylproline; Glycyl-L-tyrosine; Guanine; proton; Water; Hg2+; Hypoxanthine; L-isoleucine; Inosine; potassium; L-lactate; L-leucine; L-lysine; L-malate; Maltose; Maltohexaose; maltotriose; D-Mannose; D-Methionine; L-methionine; L-methionyl-L-alanine; L-Methionine Sulfoxide; magnesium; Mn2+; D-Mannitol; Sodium; Ammonium; NMN; Nitrite; Nitrate; O2; oxalate(2-); Lead; L-phenylalanine; Protoheme; hydrogenphosphate; (R)-Pantothenate; Diphosphate; Phenylpropanoate; L-proline; Putrescine; Pyridoxamine; Pyridoxal; Pyridoxine; D-ribose; Riboflavin; Salicin; D-glucitol; L-serine; sulfate; Spermidine; starch, structure 1 (1,6-{7[1,4-Glc], 4[1,4-Glc]}); starch, structure 2 (1,6-{2[1,4-Glc], [1,4-Glc]}); Succinate; Sucrose; Thiamin; Thymidine; Trehalose; L-tryptophan; uracil; Uridine; L-valine; Xanthine; aldehydo-D-xylose; Zinc.

Genes: g.209412.CDS.2256, g.209412.CDS.2145, g.209412.CDS.1848, g.209412.CDS.4828, g.209412.CDS.1112, g.209412.CDS.4895, g.209412.CDS.4929, g.209412.CDS.4930, g.209412.CDS.1585, g.209412.CDS.3947, g.209412.CDS.4212, g.209412.CDS.3062, g.209412.CDS.1556, g.209412.CDS.2888, g.209412.CDS.1130, g.209412.CDS.4680, g.209412.CDS.4077, g.209412.CDS.5199, g.209412.CDS.3902, g.209412.CDS.1602, g.209412.CDS.2750, g.209412.CDS.5157, g.209412.CDS.4978, g.209412.CDS.4179, g.209412.CDS.3192, g.209412.CDS.1788, g.209412.CDS.396, g.209412.CDS.2740, g.209412.CDS.2707, g.209412.CDS.4118, g.209412.CDS.1584, g.209412.CDS.4789, g.209412.CDS.4025, g.209412.CDS.1217, g.209412.CDS.1414, g.209412.CDS.4440, g.209412.CDS.986, g.209412.CDS.1859, g.209412.CDS.971, g.209412.CDS.4094, g.209412.CDS.1743, g.209412.CDS.3912, g.209412.CDS.4164, g.209412.CDS.3993, g.209412.CDS.2766, g.209412.CDS.3143, g.209412.CDS.1517, g.209412.CDS.4856, g.209412.CDS.4045, g.209412.CDS.4561, g.209412.CDS.4112, g.209412.CDS.4552, g.209412.CDS.4577, g.209412.CDS.2182, g.209412.CDS.4191, g.209412.CDS.5107, g.209412.CDS.3283, g.209412.CDS.567, g.209412.CDS.4196, g.209412.CDS.380, g.209412.CDS.4449, g.209412.CDS.4630, g.209412.CDS.2267, g.209412.CDS.4780, g.209412.CDS.4666, g.209412.CDS.4825, g.209412.CDS.4648, g.209412.CDS.1934, g.209412.CDS.4366, g.209412.CDS.1329, g.209412.CDS.2777, g.209412.CDS.4274, g.209412.CDS.5264, g.209412.CDS.4282, g.209412.CDS.1479, g.209412.CDS.4730, g.209412.CDS.1050, g.209412.CDS.4862, g.209412.CDS.3815, g.209412.CDS.4223, g.209412.CDS.3194, g.209412.CDS.4394, g.209412.CDS.4225, g.209412.CDS.3263, g.209412.CDS.4399, g.209412.CDS.3329, g.209412.CDS.3861, g.209412.CDS.1632, g.209412.CDS.1034, g.209412.CDS.4549, g.209412.CDS.3260, g.209412.CDS.3466, g.209412.CDS.4442, g.209412.CDS.1715, g.209412.CDS.3431, g.209412.CDS.4306, g.209412.CDS.4844, g.209412.CDS.4288, g.209412.CDS.3672, g.209412.CDS.2447, g.209412.CDS.4763, g.209412.CDS.4988, g.209412.CDS.2198, g.209412.CDS.621, g.209412.CDS.1363, g.209412.CDS.3932, g.209412.CDS.3948, g.209412.CDS.3911, g.209412.CDS.679, g.209412.CDS.1165, g.209412.CDS.1373, g.209412.CDS.1258, g.209412.CDS.1619, g.209412.CDS.3965, g.209412.CDS.4058, g.209412.CDS.4148, g.209412.CDS.126, g.209412.CDS.246, g.209412.CDS.3964, g.209412.CDS.1762, g.209412.CDS.4155, g.209412.CDS.1236, g.209412.CDS.2677